L-methionine biosynthesis via salvage pathway in Porcincola intestinalis

Class: Amino-acid biosynthesis. Proteins placed by automatic annotation (unreviewed entries).

Sub-pathway: L-methionine from S-methyl-5-thio-alpha-D-ribose 1-phosphate
Step 1 of 6: S-methyl-5-thioribose-1-phosphate isomerase (EC 5.3.1.23). Genes: mtnA (FYJ35_07875, A0A6L5X3P4)
  5-(methylsulfanyl)-alpha-D-ribose 1-phosphate = 5-(methylsulfanyl)-D-ribulose 1-phosphate [RHEA:19989]

Not placed at a step:
Other members. Genes: FYJ35_12365 (A0A6L5X8R6)
